Adenosylcobalamin biosynthesis in Pararhodospirillum photometricum DSM 122

Class: Cofactor biosynthesis. Proteins placed by automatic annotation (unreviewed entries).

Sub-pathway: cob(II)yrinate a,c-diamide from sirohydrochlorin (anaerobic route)
Step 10 of 10: cobyrinate a,c-diamide synthase (glutamine-hydrolyzing) (EC 6.3.5.11). Genes: cbiA (RSPPHO_00758, H6SQR9)
  cob(II)yrinate + 2 L-glutamine + 2 ATP + 2 H2O = cob(II)yrinate a,c diamide + 2 L-glutamate + 2 ADP + 2 phosphate + 2 H(+) [RHEA:26289]

Sub-pathway: adenosylcobalamin from cob(II)yrinate a,c-diamide
Step 7 of 7: adenosylcobinamide-GDP ribazoletransferase (EC 2.7.8.26). Genes: cobS (RSPPHO_01552, H6SJL3)
  alpha-ribazole 5'-phosphate + adenosylcob(III)inamide-GDP = adenosylcob(III)alamin 5'-phosphate + GMP + H(+) [RHEA:23560]
  alpha-ribazole + adenosylcob(III)inamide-GDP = adenosylcob(III)alamin + GMP + H(+) [RHEA:16049]

Not placed at a step:
Member: threonine-phosphate decarboxylase (EC 4.1.1.81). Genes: RSPPHO_02041 (H6SL02)
  O-phospho-L-threonine + H(+) = (R)-1-aminopropan-2-yl phosphate + CO2 [RHEA:11492]
Other members. Genes: RSPPHO_01531 (H6SJJ2), RSPPHO_01539 (H6SJK0), cobQ (RSPPHO_01816, H6SKC7), cobD (RSPPHO_00306, H6SN56), cobI (RSPPHO_02754, H6SNP9), cobH (RSPPHO_02755, H6SNQ0), RSPPHO_02756 (H6SNQ1), cobQ (RSPPHO_00442, H6SNZ6), cobQ (RSPPHO_00630, H6SPY6), cobL (RSPPHO_00631, H6SPY7), cbiN (RSPPHO_00809, H6SQX0), cbiM (RSPPHO_00810, H6SQX1)
